EMBL GEMs Microbacterium yannicii PS01: Cysteine Metabolism
Organism: Microbacterium yannicii PS01
10 reactions and 14 genes.
The model file names no subsystems; reactions are grouped by the subsystem or pathway that their identifiers have in BiGG, VMH, KEGG or MetaCyc, so a group may be only a fragment of its pathway.

- Cys-Gly + H2O => L-Cysteine + Glycine in the cytosol. Alanyl aminopeptidase (cys-gly) (EC 3.4.13.18), encoded by WP_019180617.1 or WP_026059463.1.
- L-Cysteine + H2O => Hydrogen sulfide + Ammonium + Pyruvate in the cytosol. Cysteine Desulfhydrase (EC 4.4.1.8), encoded by WP_019181581.1.
- O-Acetyl-L-serine + Hydrogen sulfide => Acetate + L-Cysteine + H+ in the cytosol. Cysteine synthase (EC 2.5.1.65), encoded by WP_019181074.1 or WP_019181244.1.
- ATP + GTP + H2O + Sulfate => Adenosine 5'-phosphosulfate + GDP + Phosphate + Diphosphate in the cytosol. Sulfate adenyltransferase (EC 2.7.7.4), encoded by WP_019181737.1 or (WP_019180422.1 and WP_019180423.1).
- Adenosine 5'-phosphosulfate + ATP => ADP + H+ + 3'-Phosphoadenylyl sulfate in the cytosol. Adenylyl-sulfate kinase (EC 2.7.1.25), encoded by WP_019181005.1 or (WP_019180422.1 and WP_019180423.1).
- 3'-Phosphoadenylyl sulfate + Reduced thioredoxin => 2 H+ + Adenosine 3',5'-bisphosphate + Sulfite + Oxidized thioredoxin in the cytosol. Phosphoadenylyl-sulfate reductase (thioredoxin) (EC 1.8.4.8), encoded by WP_019179120.1 or WP_019180421.1 or WP_019181667.1.
- H2O + Adenosine 3',5'-bisphosphate => AMP + Phosphate in the cytosol. 3',5'-bisphosphate nucleotidase (EC 3.1.3.7), no gene assigned.
- 5 H+ + 3 NADPH + Sulfite => 3 H2O + Hydrogen sulfide + 3 NADP+ in the cytosol. Sulfite reductase  NADPH2 (EC 1.8.1.2), no gene assigned.
- Acetyl-CoA + L-Serine <=> O-Acetyl-L-serine + CoA in the cytosol. Serine O-acetyltransferase (EC 2.3.1.30), encoded by WP_019181246.1.
- O-Acetyl-L-serine + Thiosulfate => Acetate + S-Sulfo-L-cysteine in the cytosol. O-acetyl-L-serine sulfhydrylase (EC 2.5.1.47), encoded by WP_083866228.1.

Genes: WP_019181005.1, WP_019180422.1, WP_019180423.1, WP_019180617.1, WP_026059463.1, WP_019181581.1, WP_019181074.1, WP_019181244.1, WP_019179120.1, WP_019180421.1, WP_019181667.1, WP_019181737.1, WP_019181246.1, WP_083866228.1